# Oxidative phosphorylation - Granulicatella elegans
KEGG pathway geg00190
Organism: Granulicatella elegans (Prokaryotes > Bacteria > Bacilli > Granulicatella)
Derived from the reference map by orthology, which does not show that the pathway is active here.
Class: Metabolism > Energy metabolism

Genes
  LK443_01320: NAD(P)/FAD-dependent oxidoreductase [K03885; EC 1.6.5.9]
  atpA (LK443_04985): F0F1 ATP synthase subunit alpha [K02111; EC 7.1.2.2, 7.2.2.1]
  atpD (LK443_04995): F0F1 ATP synthase subunit beta [K02112; EC 7.1.2.2, 7.2.2.1]
  LK443_04990: F0F1 ATP synthase subunit gamma [K02115]
  atpH (LK443_04980): ATP synthase F1 subunit delta [K02113]
  LK443_05000: F0F1 ATP synthase subunit epsilon [K02114]
  atpB (LK443_04965): F0F1 ATP synthase subunit A [K02108]
  atpF (LK443_04975): F0F1 ATP synthase subunit B [K02109]
  atpE (LK443_04970): F0F1 ATP synthase subunit C [K02110]
  LK443_05745: V-type ATP synthase subunit A [K02117; EC 7.1.2.2, 7.2.2.1]
  LK443_05750: V-type ATP synthase subunit B [K02118]
  LK443_05735: V-type ATPase subunit [K02119]
  LK443_05755: V-type ATP synthase subunit D [K02120]
  LK443_05730: hypothetical protein [K02121]
  LK443_05740: V-type ATP synthase subunit F [K02122]
  LK443_05720: V-type ATP synthase subunit I [K02123]
  LK443_05725: V-type ATP synthase subunit K [K02124]
  LK443_08435: manganese-dependent inorganic pyrophosphatase [K15986; EC 3.6.1.1]

Modules complete in this genome
  F-type ATPase, prokaryotes and chloroplasts (M00157)
